CTP biosynthesis via salvage pathway in Camelus dromedarius

Class: Pyrimidine metabolism. Proteins placed by automatic annotation (unreviewed entries).

Sub-pathway: CTP from cytidine
Step 1 of 3: uridine/cytidine kinase (EC 2.7.1.48). Genes: Cadr_000024462 (A0A5N4CPS5), Cadr_000020818 (A0A5N4CTH2)
  uridine + ATP = UMP + ADP + H(+) [RHEA:16825]
  cytidine + ATP = CMP + ADP + H(+) [RHEA:24674]
Step 1 of 3: uridine/cytidine kinase (EC 2.7.1.48). Genes: Cadr_000020818 (A0A5N4CTH0), Cadr_000016369 (A0A5N4EB10)
  cytidine + ATP = CMP + ADP + H(+) [RHEA:24674]
  uridine + ATP = UMP + ADP + H(+) [RHEA:16825]
